A KEGG organism pathway
Organism: Artemia franciscana (Eukaryotes > Animals > other Arthropods > Crustaceans)
The steps and any description are KEGG's general ones. This genome's genes are matched to them by orthology.
Only part of this genome's gene assignments is listed here.

Reaction sequence 1
Step 1: Starch => D-Glucose 1-phosphate. Starch + Orthophosphate <=> Amylose + D-Glucose 1-phosphate (R02111, EC 2.4.1.1). Catalysed by glycogen phosphorylase: 136029572; glycogen debranching enzyme: 136032852.
Step 2: D-Glucose 1-phosphate <=> D-Glucose 6-phosphate (R08639, EC 5.4.2.2). Catalysed by phosphoglucomutase: Pgm1 (136033062).

Reaction sequence 2 (genes listed for only part of it)
Step 1: D-Glucose 1-phosphate => UDP-glucose. UTP + D-Glucose 1-phosphate <=> Diphosphate + UDP-glucose (R00289, EC 2.7.7.9). Catalysed by UTP--glucose-1-phosphate uridylyltransferase: 136027846, 136028164, 136028627, 136029311, 136029314.
Step 2: UDP-glucose => Amylose. UDP-glucose + Amylose <=> UDP + Amylose (R00292, EC 2.4.1.11). Catalysed by glycogen synthase: 136031772, 136035347, 136035349, 136035997, 136036634, 136040245, 136041861.
Step 3: From the substrate of step 1: D-Glucose 1-phosphate => ADP-glucose. Reaction R00948.
Step 4: ADP-glucose => Amylose. Reaction R02421.
Step 5: Amylose <=> Starch (R02110, EC 2.4.1.18). Catalysed by 1,4-alpha-glucan branching enzyme: AGBE (136034626).

Further reactions
- D-Glucose => D-Glucose 6-phosphate. ATP + D-Glucose <=> ADP + D-Glucose 6-phosphate (R00299, EC 2.7.1.1). Catalysed by hexokinase: 136024606, 136025335, 136036915, 136040874, 136043925.
- D-Glucose 6-phosphate => D-Glucose. D-Glucose 6-phosphate + H2O <=> D-Glucose + Orthophosphate (R00303, EC 3.1.3.9). Catalysed by glucose-6-phosphatase: G6P (136036313).
- alpha,alpha-Trehalose => D-Glucose. alpha,alpha-Trehalose + H2O <=> 2 D-Glucose (R00010, EC 3.2.1.28). Catalysed by alpha,alpha-trehalase: 136031325.
- D-Glucose 6-phosphate <=> D-Fructose 6-phosphate (R00771, EC 5.3.1.9). Catalysed by glucose-6-phosphate isomerase: Pgi (136037769).
- UDP-glucose + D-Glucose 6-phosphate => alpha,alpha'-Trehalose 6-phosphate. UDP-glucose + alpha-D-Glucose 6-phosphate <=> UDP + alpha,alpha'-Trehalose 6-phosphate (R02737, EC 2.4.1.15). Catalysed by trehalose 6-phosphate synthase/phosphatase: Tps1 (136027250), 136027360, 136038196.
- alpha,alpha'-Trehalose 6-phosphate => alpha,alpha-Trehalose. alpha,alpha'-Trehalose 6-phosphate + H2O <=> alpha,alpha-Trehalose + Orthophosphate (R02778, EC 3.1.3.12). Catalysed by trehalose 6-phosphate synthase/phosphatase: Tps1, 136027360, 136038196.
- Cellulose => Cellobiose. Cellulose + H2O <=> Cellulose + Cellobiose (R02886, EC 3.2.1.91). Catalysed by cellulose 1,4-beta-cellobiosidase: 136027418, 136028002, 136028007.
- Cellodextrin <=> Cellobiose (R11308, EC 3.2.1.91). Catalysed by cellulose 1,4-beta-cellobiosidase: 136027418, 136028002, 136028007.
- Starch => D-Glucose. Starch + H2O <=> D-Glucose + Starch (R01790, EC 3.2.1.3). Catalysed by maltase-glucoamylase: 136029697.
- Starch <=> Dextrin + Maltose (R02112, EC 3.2.1.1). Catalysed by alpha-amylase: 136025196, 136032696, 136032840, 136032844, 136043425.
- Maltose => D-Glucose. Maltose + H2O <=> 2 D-Glucose (R00028, EC 3.2.1.20). Catalysed by alpha-glucosidase: 136040108; maltase-glucoamylase: 136029697; lysosomal alpha-glucosidase: 136039966.
- Dextrin => D-Glucose. Dextrin + H2O <=> D-Glucose + Dextrin (R01791, EC 3.2.1.3). Catalysed by maltase-glucoamylase: 136029697.
- Maltodextrin => Maltose. Maltodextrin + H2O <=> Maltose (R11262, EC 3.2.1.1). Catalysed by alpha-amylase: 136025196, 136032696, 136032840, 136032844, 136043425.
- Sucrose => D-Glucose + D-Fructose. Sucrose + H2O <=> D-Fructose + D-Glucose (R00801, EC 3.2.1.20). Catalysed by alpha-glucosidase: 136040108; maltase-glucoamylase: 136029697; lysosomal alpha-glucosidase: 136039966.
- D-Fructose => D-Fructose 6-phosphate. ATP + D-Fructose <=> ADP + D-Fructose 6-phosphate (R00760, EC 2.7.1.1). Catalysed by hexokinase: 136024606, 136025335, 136036915, 136040874, 136043925.

Other genes on the map
- Pgm2a (136031064): phosphopentomutase-like [K15779; EC 5.4.2.2, 5.4.2.7]

The pathway described above: Starch and sucrose metabolism - Artemia franciscana
KEGG pathway afra00500
Class: Metabolism > Carbohydrate metabolism

Modules complete in this genome
- Glycogen degradation, glycogen => glucose-6P (M00855)
